MapMan bin: Protein modification > phosphorylation > CMGC protein kinase superfamily > protein kinase (MAPK)
Species: Populus trichocarpa
Database: MapMan bin assignment (PLAZA 5.0)
Identifier: 18.4.3.6
Parent bin: Protein modification > phosphorylation > CMGC protein kinase superfamily

Genes assigned to this bin (21):
- LOC18099245 (mitogen-activated protein kinase 7)
- LOC7454239 (mitogen-activated protein kinase 15)
- LOC7457356 (mitogen-activated protein kinase homolog MMK2)
- LOC7459782 (mitogen-activated protein kinase 17)
- LOC7459952 (mitogen-activated protein kinase homolog MMK1)
- LOC7462485 (mitogen-activated protein kinase 9)
- LOC7464636 (mitogen-activated protein kinase 20)
- LOC7471936 (mitogen-activated protein kinase homolog NTF3)
- LOC7472530 (mitogen-activated protein kinase homolog NTF4)
- LOC7472747 (mitogen-activated protein kinase 4-like)
- LOC7475044 (mitogen-activated protein kinase 3)
- LOC7475929 (mitogen-activated protein kinase 15)
- LOC7477629 (mitogen-activated protein kinase homolog NTF3)
- LOC7480100 (mitogen-activated protein kinase 3)
- LOC7480142 (mitogen-activated protein kinase 7)
- LOC7480727 (mitogen-activated protein kinase 10)
- LOC7482883 (mitogen-activated protein kinase 12)
- LOC7491363 (mitogen-activated protein kinase 19)
- LOC7493497 (mitogen-activated protein kinase 9)
- LOC7494105 (mitogen-activated protein kinase homolog MMK2)
- LOC7497801 (mitogen-activated protein kinase homolog MMK2)
